Glycolysis in Cystobacter fuscus DSM 2262

Class: Carbohydrate degradation. Proteins placed by automatic annotation (unreviewed entries).

Sub-pathway: D-glyceraldehyde 3-phosphate and glycerone phosphate from D-glucose
Step 2 of 4: glucose-6-phosphate isomerase (EC 5.3.1.9). Genes: pgi (D187_006651, S9P2T7)
  alpha-D-glucose 6-phosphate = beta-D-fructose 6-phosphate [RHEA:11816]
Step 3 of 4: diphosphate--fructose-6-phosphate 1-phosphotransferase (EC 2.7.1.90). Genes: pfp (D187_009677, S9QF07)
  beta-D-fructose 6-phosphate + diphosphate = beta-D-fructose 1,6-bisphosphate + phosphate + H(+) [RHEA:13613]
Step 3 of 4: 6-phosphofructokinase (EC 2.7.1.11). Genes: pfkA (D187_001620, S9QWA7)
  beta-D-fructose 6-phosphate + ATP = beta-D-fructose 1,6-bisphosphate + ADP + H(+) [RHEA:16109]

Sub-pathway: D-glyceraldehyde 3-phosphate from glycerone phosphate
Step 1 of 1: triose-phosphate isomerase (EC 5.3.1.1). Genes: tpiA (D187_005683, S9PLC5)
  D-glyceraldehyde 3-phosphate = dihydroxyacetone phosphate [RHEA:18585]

Sub-pathway: pyruvate from D-glyceraldehyde 3-phosphate
Step 2 of 5: phosphoglycerate kinase (EC 2.7.2.3). Genes: pgk (D187_005684, S9R308)
  (2R)-3-phosphoglycerate + ATP = (2R)-3-phospho-glyceroyl phosphate + ADP [RHEA:14801]
Step 3 of 5: phosphoglycerate mutase (2,3-diphosphoglycerate-dependent) (EC 5.4.2.11); phosphoglycerate mutase (2,3-diphosphoglycerate-independent) (EC 5.4.2.12). Genes: gpmA (D187_003234, S9PA63)
  (2R)-2-phosphoglycerate = (2R)-3-phosphoglycerate [RHEA:15901]
Step 4 of 5: phosphopyruvate hydratase (EC 4.2.1.11). Genes: eno (D187_006875, S9P1Z2)
  (2R)-2-phosphoglycerate = phosphoenolpyruvate + H2O [RHEA:10164]
Step 5 of 5: pyruvate kinase (EC 2.7.1.40). Genes: D187_007592 (S9NVN6), D187_000779 (S9R8C3)
  pyruvate + ATP = phosphoenolpyruvate + ADP + H(+) [RHEA:18157]
